A KEGG organism pathway
Organism: Actinoplanes oblitus (Prokaryotes > Bacteria > Actinomycetota > Actinoplanes)
Projected from a reference pathway through KEGG orthologs, so not all of it need apply to this organism.
Only part of this genome's gene assignments is listed here.

[Reactions]
  Propanoyl-CoA <=> Propenoyl-CoA. Propanoyl-CoA + Oxygen <=> Propenoyl-CoA + Hydrogen peroxide (R12356, EC 1.3.3.6). Catalysed by acyl-CoA oxidase: ACTOB_006154.
  Propenoyl-CoA <=> 3-Hydroxypropionyl-CoA. 3-Hydroxypropionyl-CoA <=> Propenoyl-CoA + H2O (R03045, EC 4.2.1.17). Catalysed by enoyl-CoA hydratase: ACTOB_007686; 3-hydroxyacyl-CoA dehydrogenase / enoyl-CoA hydratase / 3-hydroxybutyryl-CoA epimerase: ACTOB_002505.
  3-Oxopropanoate => Acetyl-CoA. 3-Oxopropanoate + CoA + NAD+ <=> Acetyl-CoA + CO2 + NADH + H+ (R00705, EC 1.2.1.18, 1.2.1.27). Catalysed by malonate-semialdehyde dehydrogenase (acetylating) / methylmalonate-semialdehyde dehydrogenase: ACTOB_002468, ACTOB_002790.
  3-Oxopropanoate => Acetyl-CoA. 3-Oxopropanoate + CoA + NADP+ <=> Acetyl-CoA + CO2 + NADPH + H+ (R00706, EC 1.2.1.18). Catalysed by malonate-semialdehyde dehydrogenase (acetylating) / methylmalonate-semialdehyde dehydrogenase: ACTOB_002468, ACTOB_002790.
  beta-Alanine <=> 3-Oxopropanoate. beta-Alanine + 2-Oxoglutarate <=> 3-Oxopropanoate + L-Glutamate (R00908, EC 2.6.1.19, 2.6.1.55). Catalysed by 4-aminobutyrate aminotransferase: ACTOB_005908, ACTOB_006550; 4-aminobutyrate aminotransferase / (S)-3-amino-2-methylpropionate transaminase / 5-aminovalerate transaminase: gabT (ACTOB_002481), gabT (ACTOB_004672); taurine---2-oxoglutarate transaminase: ACTOB_002469.
  beta-Alanine => Pantothenate. ATP + (R)-Pantoate + beta-Alanine <=> AMP + Diphosphate + Pantothenate (R02473, EC 6.3.2.1). Catalysed by pantoate--beta-alanine ligase: panC (ACTOB_008399).
  L-Aspartate => beta-Alanine. L-Aspartate <=> beta-Alanine + CO2 (R00489, EC 4.1.1.11, 4.1.1.15). Catalysed by aspartate 1-decarboxylase: ACTOB_006547, ACTOB_008398; glutamate decarboxylase: ACTOB_005528.
  5,6-Dihydrouracil <=> 3-Ureidopropionate. 5,6-Dihydrouracil + H2O <=> 3-Ureidopropionate (R02269, EC 3.5.2.2). Catalysed by dihydropyrimidinase: hydA (ACTOB_005910).
  3-Ureidopropionate <=> beta-Alanine. 3-Ureidopropionate + H2O <=> beta-Alanine + CO2 + Ammonia (R00905, EC 3.5.1.6). Catalysed by beta-ureidopropionase: ACTOB_005909; beta-ureidopropionase / N-carbamoyl-L-amino-acid hydrolase: ACTOB_004736.
  3-Aminopropanal => beta-Alanine. 3-Aminopropanal + NAD+ + H2O <=> beta-Alanine + NADH + H+ (R00904, EC 1.2.1.3). Catalysed by aldehyde dehydrogenase (NAD+): ACTOB_004188, ACTOB_008008, ACTOB_008091.
  4-Aminobutyraldehyde => 4-Aminobutanoate. 4-Aminobutyraldehyde + NAD+ + H2O <=> 4-Aminobutanoate + NADH + H+ (R02549, EC 1.2.1.3). Catalysed by aldehyde dehydrogenase (NAD+): ACTOB_004188, ACTOB_008008, ACTOB_008091.
  1,3-Diaminopropane => 3-Aminopropanal. 1,3-Diaminopropane + Oxygen + H2O <=> 3-Aminopropanal + Ammonia + Hydrogen peroxide (R03139, EC 1.4.3.21). Catalysed by primary-amine oxidase: ACTOB_005465.

Name of this pathway: beta-Alanine metabolism - Actinoplanes oblitus
KEGG pathway aou00410
Class: Metabolism > Metabolism of other amino acids
